# mRNA surveillance pathway - Colletes gigas
KEGG pathway cgig03015
Organism: Colletes gigas (Eukaryotes > Animals > Insects > Hymenoptera)
Genes are placed on KEGG's reference pathway by orthology. The organism may not use every step.
Class: Genetic Information Processing > Translation

## Interactions and regulation (reference wiring, genes placed by orthology)
Cbp80 binds Cbp20 and Upf1.
Cpsf5 binds Cpsf6.
cbc binds Pcf11.
The complex of Fip1 + Cpsf73 + CPSF2 + CPSF1 + Clp binds the complex of Wdr33 + Wdr82 + 122396909 [PPP1C]/122398025 [PPP1C] + Ssu72.
Sym binds the complex of CstF50 + CstF64 + su(f).
eRF1 binds the complex of Upf1 + Upf2 + Upf3.
The complex of Upf1 + Upf2 + Upf3 binds eRF3.
eRF3 binds pAbp.
nonC binds mts group (mts, tws, Pp2A-29B, 122403761 [PPP2R3], 122396098 [PPP2R5]) and 122398559 [SMG7].
nonC activates Upf1 by phosphorylation and binding.
122398559 [SMG7] binds Smg5 and Upf1.
Smg5 binds Upf1.
mts group binds Smg5 and 122398166 [SMG6].
122398166 [SMG6] binds Upf1.
HBS1 binds pelo.

## Genes
eRF1 (122402718): peptide chain release factor subunit 1 [K03265]
eRF3 (122397527): peptide chain release factor subunit 3 [K03267]
Pp2A-29B (122403816): serine/threonine-protein phosphatase 2A regulatory subunit A [K03456]
tws (122394863): serine/threonine-protein phosphatase 2A regulatory subunit B [K04354]
mts (122404440): serine/threonine-protein phosphatase 2A catalytic subunit alpha isoform [K04382; EC 3.1.3.16]
Sym (122404991): symplekin [K06100]
122396909: serine/threonine-protein phosphatase PP1-beta catalytic subunit isoform X1 [K06269; EC 3.1.3.16]
122398025: serine/threonine-protein phosphatase alpha-2 isoform [K06269; EC 3.1.3.16]
pelo (122400768): protein pelota [K06965]
nonC (122400910): serine/threonine-protein kinase SMG1 isoform X1 [K08873; EC 2.7.11.1]
122398166: protein SMG6 [K11124; EC 3.1.-.-]
Smg5 (122401505): protein SMG5 [K11125]
122403761: uncharacterized protein LOC122403761 [K11583]
122396098: serine/threonine-protein phosphatase 2A 56 kDa regulatory subunit gamma isoform-like isoform X1 [K11584]
Hel25E (122397045): ATP-dependent RNA helicase WM6 [K12812; EC 5.6.2.7]
Acn (122399242): apoptotic chromatin condensation inducer in the nucleus [K12875]
tsu (122396663): RNA-binding protein 8A [K12876]
mago (122398500): protein mago nashi [K12877]
Ref1 (122402821): THO complex subunit 4 [K12881]
Cbp80 (122397138): nuclear cap-binding protein subunit 1 [K12882]
Cbp20 (122404141): nuclear cap-binding protein subunit 2 [K12883]
122398929: eukaryotic initiation factor 4A-III [K13025; EC 5.6.2.7]
122404495: RNA-binding protein FUS [K13098]
Pnn (122400048): pinin [K13114]
pAbp (122401037): polyadenylate-binding protein [K13126]
Srrm1 (122400125): serine/arginine repetitive matrix protein 1 [K13171]
mRNA-cap (122404724): mRNA-capping enzyme [K13917; EC 2.7.7.50, 3.6.1.74]
Nxt1 (122399681): NTF2-related export protein 1/2 [K14285]
Pym (122397315): partner of Y14 and mago [K14294]
btz (122400170): protein CASC3 [K14323]
Bin1 (122396271): histone deacetylase complex subunit SAP18 [K14324]
122404839: RNA-binding protein with serine-rich domain 1 [K14325]
Upf1 (122402561): regulator of nonsense transcripts 1 isoform X1 [K14326; EC 5.6.2.5, 5.6.2.3]
Upf2 (122400325): regulator of nonsense transcripts 2 [K14327]
Upf3 (122399319): regulator of nonsense transcripts 3 [K14328]
hrg (122400342): poly(A) polymerase type 3 isoform X1 [K14376; EC 2.7.7.19]
Pabp2 (122395084): polyadenylate-binding protein 2 [K14396]
Cpsf5 (122394969): cleavage and polyadenylation specificity factor subunit 5 [K14397]
Cpsf6 (122402738): cleavage and polyadenylation specificity factor subunit 6/7 [K14398]
cbc (122402228): protein CLP1 homolog [K14399; EC 2.7.1.78]
Pcf11 (122397706): pre-mRNA cleavage complex 2 protein Pcf11 [K14400]
CPSF1 (122400331): cleavage and polyadenylation specificity factor subunit 1 [K14401]
CPSF2 (122398781): cleavage and polyadenylation specificity factor subunit 2 [K14402]
Cpsf73 (122400140): cleavage and polyadenylation specificity factor subunit 3 [K14403; EC 3.1.27.-]
Clp (122400860): cleavage and polyadenylation specificity factor subunit 4 [K14404]
Fip1 (122400466): pre-mRNA 3'-end-processing factor FIP1 [K14405]
CstF50 (122395793): cleavage stimulation factor subunit 1 [K14406]
CstF64 (122396679): cleavage stimulation factor subunit 2 [K14407]
su(f) (122402048): cleavage stimulation factor subunit 3 [K14408]
122398559: protein SMG7 [K14409]
HBS1 (122404321): elongation factor 1 alpha-like protein [K14416]
Wdr82 (122397083): COMPASS component SWD2 [K14962]
Wdr33 (122396495): polyadenylation factor subunit 2 [K15542]
Ssu72 (122396498): RNA polymerase II subunit A C-terminal domain phosphatase SSU72 [K15544; EC 3.1.3.16]
Dbp80 (122395978): DEAD-box helicase Dbp80 [K18655; EC 5.6.2.7]
Gle1 (122396118): nucleoporin GLE1 [K18723]
TBPH (122404112): TAR DNA-binding protein 43 [K23600]
